# Bacterial chemotaxis - Gemella haemolysans
KEGG pathway gha02030
Organism: Gemella haemolysans (Prokaryotes > Bacteria > Bacilli > Gemella)
Genes are placed on KEGG's reference pathway by orthology. The organism may not use every step.
Only part of this genome's gene assignments is listed here.
Class: Cellular Processes > Cell motility

Chemotaxis is the process by which cells sense chemical gradients in their environment and then move towards more favorable conditions. In chemotaxis, events at the receptors control autophosphorylation of the CheA histidine kinase, and the phosphohistidine is the substrate for the response regulator CheY, which catalyzes the transfer of the phosphoryl group to a conserved aspartate. The resulting CheY-P can interact with the switch mechanism in the motor. This interaction causes a change in behavior, such as in direction or speed of rotation of flagella.

## Genes
- cheY (NCTC10459_01771): two-component system, chemotaxis family, chemotaxis protein CheY [K03413]
